Organism: Asparagus officinalis
Source: MapMan bin assignment (PLAZA 5.0)

Genes assigned to this bin (2):
- evm.TU.AsparagusV1_03.1942.V1.1
- evm.TU.AsparagusV1_08.719.V1.1

MapMan bin: Coenzyme metabolism > tetrapyrrol biosynthesis > heme biosynthesis and modification > heme oxygenase
Identifier: 7.12.5.2
Parent bin: Coenzyme metabolism > tetrapyrrol biosynthesis > heme biosynthesis and modification
